Organism: Baia soyae. Proteins placed by automatic annotation (unreviewed entries).

Member: acyl phosphate:glycerol-3-phosphate acyltransferase (EC 2.3.1.275). Genes: plsY (EDD57_10522, A0A4R2S0Z7)
  an acyl phosphate + sn-glycerol 3-phosphate = a 1-acyl-sn-glycero-3-phosphate + phosphate [RHEA:34075]
Member: phosphate acyltransferase (EC 2.3.1.274). Genes: plsX (EDD57_101103, A0A4R2SGL0)
  a fatty acyl-[ACP] + phosphate = an acyl phosphate + holo-[ACP] [RHEA:42292]

Pathway: phospholipid metabolism (lipid metabolism) in Baia soyae.
